Ubiquinone biosynthesis in Pediculus humanus corporis

Class: Cofactor biosynthesis. Proteins placed by automatic annotation (unreviewed entries).

Member: 2-methoxy-6-polyprenyl-1,4-benzoquinol methylase (EC 2.1.1.201). Genes: 8237148 (E0W3R3)
  a 2-methoxy-6-(all-trans-polyprenyl)benzene-1,4-diol + S-adenosyl-L-methionine = a 5-methoxy-2-methyl-3-(all-trans-polyprenyl)benzene-1,4-diol + S-adenosyl-L-homocysteine + H(+) [RHEA:28286]
Member: 3-demethylubiquinol 3-O-methyltransferase (EC 2.1.1.64); polyprenyldihydroxybenzoate methyltransferase (EC 2.1.1.114). Genes: 8238215 (E0VD98)
  a 3-demethylubiquinol + S-adenosyl-L-methionine = a ubiquinol + S-adenosyl-L-homocysteine + H(+) [RHEA:44380]
  a 3-demethylubiquinone + S-adenosyl-L-methionine = a ubiquinone + S-adenosyl-L-homocysteine [RHEA:81215]
  a 3,4-dihydroxy-5-(all-trans-polyprenyl)benzoate + S-adenosyl-L-methionine = a 4-hydroxy-3-methoxy-5-(all-trans-polyprenyl)benzoate + S-adenosyl-L-homocysteine + H(+) [RHEA:44452]
Member: 4-hydroxybenzoate polyprenyltransferase (EC 2.5.1.39). Genes: 8232682 (E0W2B5)
  an all-trans-polyprenyl diphosphate + 4-hydroxybenzoate = a 4-hydroxy-3-(all-trans-polyprenyl)benzoate + diphosphate [RHEA:44504]
  all-trans-decaprenyl diphosphate + 4-hydroxybenzoate = 4-hydroxy-3-(all-trans-decaprenyl)benzoate + diphosphate [RHEA:44564]
  all-trans-nonaprenyl diphosphate + 4-hydroxybenzoate = 4-hydroxy-3-(all-trans-nonaprenyl)benzoate + diphosphate [RHEA:17709]
Member: 4-hydroxy-3-methoxy-5-polyprenylbenzoate decarboxylase (EC 4.1.1.130). Genes: 8229959 (E0VT26)
  a 4-hydroxy-3-methoxy-5-(all-trans-polyprenyl)benzoate + H(+) = a 2-methoxy-6-(all-trans-polyprenyl)phenol + CO2 [RHEA:81179]
Member: 2-methoxy-6-polyprenylphenol 4-hydroxylase (EC 1.14.15.46); 4-hydroxy-3-polyprenylbenzoate 5-hydroxylase (EC 1.14.15.45). Genes: 8240379 (E0W075)
  a 2-methoxy-6-(all-trans-polyprenyl)phenol + 2 reduced [2Fe-2S]-[ferredoxin] + O2 + 2 H(+) = a 2-methoxy-6-(all-trans-polyprenyl)benzene-1,4-diol + 2 oxidized [2Fe-2S]-[ferredoxin] + H2O [RHEA:81183]
  a 4-hydroxy-3-(all-trans-polyprenyl)benzoate + 2 reduced [2Fe-2S]-[ferredoxin] + O2 + 2 H(+) = a 3,4-dihydroxy-5-(all-trans-polyprenyl)benzoate + 2 oxidized [2Fe-2S]-[ferredoxin] + H2O [RHEA:81195]
Other members. Genes: 8231704 (E0VYX8)
